Novobiocin biosynthesis - Nocardiopsis sp. LDBS0036
KEGG pathway nocb00401
Organism: Nocardiopsis sp. LDBS0036 (Prokaryotes > Bacteria > Actinomycetota > Nocardiopsis)
Projected from a reference pathway through KEGG orthologs, so not all of it need apply to this organism.
Only part of this genome's gene assignments is listed here.
Class: Metabolism > Biosynthesis of other secondary metabolites

Reactions
L-Tyrosine <=> 3-(4-Hydroxyphenyl)pyruvate. L-Tyrosine + 2-Oxoglutarate <=> 3-(4-Hydroxyphenyl)pyruvate + L-Glutamate (R00734, EC 2.6.1.1, 2.6.1.9). Catalysed by aspartate aminotransferase: UIS43_21150, UIS43_24740; histidinol-phosphate aminotransferase: UIS43_09605, cobC (UIS43_10835), hisC (UIS43_16790).
Prephenate => 3-(4-Hydroxyphenyl)pyruvate. Prephenate + NAD+ <=> 3-(4-Hydroxyphenyl)pyruvate + CO2 + NADH + H+ (R01728, EC 1.3.1.12). Catalysed by prephenate dehydrogenase: UIS43_26640, UIS43_27660.
